Starch and sucrose metabolism in Vanderwaltozyma polyspora (strain ATCC 22028 / DSM 70294)
Subsystem of Path2Models BMID000000141755, a genome-scale metabolic model of Vanderwaltozyma polyspora (strain ATCC 22028 / DSM 70294). It holds 18 reactions and 24 genes.
The model assigns no subsystems; reactions are grouped by the KEGG pathway of their KEGG reaction, so a group may be only a fragment of its pathway. Arrows are two-way because the pipeline did not curate directions.

reaction | equation | compartment | EC | gene rule | PMID
MNXR35757_i: alpha-D-Glucose 6-phosphate ketol-isomerase | beta-D-fructofuranose 6-phosphate(2-) <=> alpha-D-glucose 6-phosphate(2-) | intracellular | 5.3.1.9 | PGI1 | -
MNXR34277_i: alpha-D-Glucose 1-phosphate 1,6-phosphomutase | alpha-D-glucose 6-phosphate(2-) <=> alpha-D-glucose 1-phosphate(2-) | intracellular | 5.4.2.10, 5.4.2.2, 5.4.2.5, 5.4.2.6, 5.4.2.8 | Kpol_1018p161 or Kpol_1033p54 or PRM15 | -
MNXR37123_i: UTP:alpha-D-glucose-1-phosphate uridylyltransferase | H(+) + diphosphate(3-) + UDP-D-glucose(2-) <=> H(+) + UTP (3-) + alpha-D-glucose 1-phosphate(2-) | intracellular | 2.7.7.9 | Kpol_1002p6 | -
MNXR59323_i: 1,4-alpha-D-Glucan:orthophosphate alpha-D-glucosyltransferase | linear maltodextrin + alpha-D-glucose 1-phosphate(2-) <=> starch + phosphate | intracellular | 2.4.1.1 | GPH1 | -
MNXR59321_i: Dextrin 6-alpha-D-glucanohydrolase | linear maltodextrin + alpha-D-glucose <=> starch + H2O | intracellular | 3.2.1.33 | GDB1 | -
MNXR14890_i: ATP:alpha-D-glucose 6-phosphotransferase | H(+) + alpha-D-glucose 6-phosphate(2-) + ADP <=> ATP + alpha-D-glucose | intracellular | 2.7.1.1, 2.7.1.2 | Kpol_2000p103 or Kpol_2002p32 or HXK2 | -
MNXR11052_i: sucrose alpha-glucohydrolase | sucrose + H2O <=> beta-D-fructofuranose + alpha-D-glucose | intracellular | 3.2.1.20, 3.2.1.21, 3.2.1.22, 3.2.1.26, 3.2.1.48 | Kpol_234p2 or Kpol_489p3 | -
MNXR15241_i: 1,4-alpha-D-Glucan glucohydrolase | H2O + 1,3-beta-D-Glucan <=> 1,3-beta-D-Glucan + alpha-D-glucose | intracellular | 3.2.1.58 | Kpol_1009p16 or BGL2 or EXG2 or Kpol_530p49 | -
MNXR59446_i: UDP-glucose:glycogen 4-alpha-D-glucosyltransferase | UDP + 1,3-beta-D-Glucan <=> 1,3-beta-D-Glucan + UDP-D-glucose(2-) | intracellular | 2.4.1.34 | FKS3 or Kpol_499p12 | -
MNXR59394_i: UDPglucose:D-glucose-6-phosphate 1-alpha-D-glucosyltransferase | H(+) + UDP + alpha,alpha-trehalose 6-phosphate(2-) <=> alpha-D-glucose 6-phosphate(2-) + UDP-D-glucose(2-) | intracellular | 2.4.1.15 | TPS2 or TPS1 | -
MNXR57585_i: Sucrose 6-phosphate fructohydrolase | H2O + Sucrose 6-phosphate <=> beta-D-fructofuranose + alpha-D-glucose 6-phosphate(2-) | intracellular | 3.2.1.26, 3.2.1.- | Kpol_234p2 or Kpol_489p3 | -
MNXR14892_i: alpha-D-Glucose 6-phosphate phosphohydrolase | H2O + alpha-D-glucose 6-phosphate(2-) <=> phosphate + alpha-D-glucose | intracellular | 3.1.3.9 | Kpol_2000p103 or Kpol_2002p32 or HXK2 | -
MNXR14508_i: maltose glucohydrolase | maltose + H2O <=> 2 alpha-D-glucose | intracellular | 3.2.1.20 | GDB1 | -
MNXR35952_i: ATP:D-fructose 6-phosphotransferase | H(+) + ADP + beta-D-fructofuranose 6-phosphate(2-) <=> beta-D-fructofuranose + ATP | intracellular | 2.7.1.1, 2.7.1.4 | Kpol_2000p103 or Kpol_2002p32 or HXK2 | -
MNXR59130_i: UDP-glucose:glycogen 4-alpha-D-glucosyltransferase | UDP + linear maltodextrin <=> UDP-D-glucose(2-) + linear maltodextrin | intracellular | 2.4.1.11 | Kpol_1069p14 or Kpol_295p5 | -
MNXR59801_i: 1,4-alpha-D-Glucan:1,4-alpha-D-glucan 4-alpha-D-glycosyltransferase | maltose <=> D-glucopyranose + linear maltodextrin | intracellular | 2.4.1.25 | GDB1 | -
MNXR5123_i: alpha,alpha-trehalose glucohydrolase | alpha,alpha-trehalose + H2O <=> 2 D-glucopyranose | intracellular | 3.2.1.28 | Kpol_1036p39 or NTH1 | -
MNXR5121_i: Trehalose-6-phosphate phosphohydrolase | H2O + alpha,alpha-trehalose 6-phosphate(2-) <=> alpha,alpha-trehalose + phosphate | intracellular | 3.1.3.12 | TPS2 | -

Genes: PGI1, Kpol_1018p161, Kpol_1033p54, PRM15, Kpol_2000p103, Kpol_2002p32, HXK2, Kpol_1002p6, Kpol_234p2, Kpol_489p3, FKS3, Kpol_499p12, TPS2, TPS1, Kpol_1069p14, Kpol_295p5, GDB1, Kpol_1036p39, NTH1, GPH1, Kpol_1009p16, BGL2, EXG2, Kpol_530p49